One subsystem of EMBL GEMs Marinifilum fragile JCM 15579, a genome-scale metabolic model of Marinifilum fragile JCM 15579: 6 reactions and 2 genes.
The model file names no subsystems; reactions are grouped by the subsystem or pathway that their identifiers have in BiGG, VMH, KEGG or MetaCyc, so a group may be only a fragment of its pathway.

1. Mevalonate kinase  atp, EC 2.7.1.36
   ATP + R Mevalonate -> ADP + H+ + R 5 Phosphomevalonate  (cytosol)
   Genes: WP_054719466.1

2. Phosphomevalonate kinase, EC 2.7.4.2
   ATP + R 5 Phosphomevalonate -> ADP + R 5 Diphosphomevalonate  (cytosol)

3. Diphosphomevalonate decarboxylase, EC 4.1.1.33
   ATP + R 5 Diphosphomevalonate -> ADP + CO2 + Isopentenyl diphosphate + Phosphate  (cytosol)
   Genes: WP_054719463.1

4. Mevalonate kinase  ctp, EC 2.7.1.36
   CTP + R Mevalonate -> CDP + H+ + R 5 Phosphomevalonate  (cytosol)
   Genes: WP_054719466.1

5. Mevalonate kinase  gtp, EC 2.7.1.36
   GTP + R Mevalonate -> GDP + H+ + R 5 Phosphomevalonate  (cytosol)
   Genes: WP_054719466.1

6. Mevalonate kinase  utp, EC 2.7.1.36
   UTP + R Mevalonate -> H+ + UDP + R 5 Phosphomevalonate  (cytosol)
   Genes: WP_054719466.1

Subsystem: Sterol Biosynthesis